Vesicle trafficking > post-Golgi trafficking > vesicle tethering > HOPS/CORVET tethering complexes > CORVET-specific component VPS8
Carpinus fangiana, MapMan bin assignment (PLAZA 5.0)

Identifier: 22.3.4.9.8
Parent bin: Vesicle trafficking > post-Golgi trafficking > vesicle tethering > HOPS/CORVET tethering complexes

Genes assigned to this bin (1):
- Cfa003736
